EMBL GEMs Arthrobacter nitrophenolicus SJCon: Putative Transporters
Organism: Arthrobacter nitrophenolicus SJCon
3 reactions and 1 gene.
The model file names no subsystems; reactions are grouped by the subsystem or pathway that their identifiers have in BiGG, VMH, KEGG or MetaCyc, so a group may be only a fragment of its pathway.

- D-Glucarate [extracellular space] + H+ [extracellular space] <=> D-Glucarate [cytosol] + H+ [cytosol]. D-glucarate transport via proton symport, reversible, no gene assigned.
- 3-hydroxycinnamic acid [extracellular space] + H+ [extracellular space] <=> 3-hydroxycinnamic acid [cytosol] + H+ [cytosol]. 3-hydroxycinnamic acid transport via proton symport, reversible, encoded by WP_009357576.1.
- 3-(3-hydroxy-phenyl)propionate [extracellular space] + H+ [extracellular space] <=> 3-(3-hydroxy-phenyl)propionate [cytosol] + H+ [cytosol]. 3-(3-hydroxyphenyl)propionate transport via proton symport, reversible, encoded by WP_009357576.1.